Cell cycle organisation > cytokinesis > cell-plate formation > phragmoplastin (DRP1)
Chlamydomonas reinhardtii, MapMan bin assignment (PLAZA 5.0)

Identifier: 13.4.2.6
Parent bin: Cell cycle organisation > cytokinesis > cell-plate formation

Genes assigned to this bin (1):
- CHLRE_05g245950v5 (uncharacterized protein)
